Cholesterol metabolism in Corynebacterium durum F0235
Subsystem of AGORA2 Corynebacterium durum F0235, a genome-scale metabolic model of Corynebacterium durum F0235, version 2.01. It holds 3 reactions and 2 genes.

1. Dimethylallyltranstransferase, EC 2.5.1.1
   Dimethylallyl diphosphate + Isopentenyl diphosphate -> Geranyl diphosphate + Diphosphate  (cytosol)
   Genes: g.29106.CDS.601 and unknown genes

2. Geranyltranstransferase, EC 2.5.1.10
   Geranyl diphosphate + Isopentenyl diphosphate -> Farnesyl diphosphate + Diphosphate  (cytosol)
   Genes: unknown gene and g.29106.CDS.601 and unknown genes

3. Farnesyltranstransferase, EC 2.5.1.29
   Farnesyl diphosphate + Isopentenyl diphosphate -> 2-trans,6-trans,10-trans-geranylgeranyl diphosphate(3-) + Diphosphate  (cytosol)
   Genes: g.29106.CDS.1101